Organism: Aspergillus oryzae RIB40. Proteins placed by automatic annotation (unreviewed entries).

Sub-pathway: phosphatidylglycerol from CDP-diacylglycerol
Step 1 of 2: CDP-diacylglycerol--glycerol-3-phosphate 1-phosphatidyltransferase (EC 2.7.8.5). Genes: AO090701000187 (Q2U937)
  a CDP-1,2-diacyl-sn-glycerol + sn-glycerol 3-phosphate = a 1,2-diacyl-sn-glycero-3-phospho-(1'-sn-glycero-3'-phosphate) + CMP + H(+) [RHEA:12593]

Pathway: phosphatidylglycerol biosynthesis (phospholipid metabolism) in Aspergillus oryzae RIB40.
